MapMan bin: Photosynthesis > photophosphorylation > photosystem I > LHC-I complex > component LHCa5
Species: Physcomitrium patens
Database: MapMan bin assignment (PLAZA 5.0)
Identifier: 1.1.4.1.5
Parent bin: Photosynthesis > photophosphorylation > photosystem I > LHC-I complex

Genes assigned to this bin (1):
- LOC112281033 (photosystem I chlorophyll a/b-binding protein 5, chloroplastic)
